Nitrogen metabolism - Glycomyces sp. TRM65418
KEGG pathway gly00910
Organism: Glycomyces sp. TRM65418 (Prokaryotes > Bacteria > Actinomycetota > Glycomyces)
Derived from the reference map by orthology, which does not show that the pathway is active here.
Class: Metabolism > Energy metabolism

Assimilatory nitrate reduction, nitrate => ammonia (module M00531, partly present)
1) Nitrate <=> Nitrite. Nitrite + Acceptor + H2O <=> Nitrate + Reduced acceptor (R00798, EC 1.7.99.-). Catalysed by assimilatory nitrate reductase electron transfer subunit: K3N28_04690; assimilatory nitrate reductase catalytic subunit: K3N28_04720.
2) Nitrite => Ammonia. Ammonia + 3 NAD+ + 2 H2O <=> Nitrite + 3 NADH + 3 H+ (R00787, EC 1.7.1.15). Catalysed by nitrite reductase (NADH) large subunit: nirB (K3N28_04685); nitrite reductase (NADH) small subunit: nirD (K3N28_04680).

Further reactions
* Ammonia => L-Glutamine. ATP + L-Glutamate + Ammonia <=> ADP + Orthophosphate + L-Glutamine (R00253, EC 6.3.1.2). Catalysed by glutamine synthetase: glnA (K3N28_03415), K3N28_05410, glnA (K3N28_19080).
* L-Glutamate <=> Ammonia. L-Glutamate + NAD+ + H2O <=> 2-Oxoglutarate + Ammonia + NADH + H+ (R00243, EC 1.4.1.2). Catalysed by glutamate dehydrogenase: K3N28_02910.
* L-Glutamate <=> Ammonia. L-Glutamate + NADP+ + H2O <=> 2-Oxoglutarate + Ammonia + NADPH + H+ (R00248, EC 1.4.1.13). Catalysed by glutamate synthase (NADPH) large chain: gltB (K3N28_01045); glutamate synthase (NADPH) small chain: K3N28_01040.
* L-Glutamine => L-Glutamate. 2 L-Glutamate + NADP+ <=> L-Glutamine + 2-Oxoglutarate + NADPH + H+ (R00114, EC 1.4.1.13). Catalysed by glutamate synthase (NADPH) large chain: gltB; glutamate synthase (NADPH) small chain: K3N28_01040.
* CO2 => HCO3-. HCO3- + H+ <=> CO2 + H2O (R10092, EC 4.2.1.1). Catalysed by carbonic anhydrase: K3N28_04080, K3N28_04320.

Other genes on the map
* K3N28_04725: MFS transporter [K02575]
